Fatty acid biosynthesis in Oceanisphaera arctica

Class: Lipid metabolism. Proteins placed by automatic annotation (unreviewed entries).

Member: enoyl-[acyl-carrier-protein] reductase (NADH) (EC 1.3.1.9); trans-2-enoyl-CoA reductase (NAD(+)) (EC 1.3.1.44). Genes: fabV (UN63_02875, A0A2P5TQ25)
  a 2,3-saturated acyl-[ACP] + NAD(+) = a (2E)-enoyl-[ACP] + NADH + H(+) [RHEA:10240]
  a 2,3-saturated acyl-CoA + NAD(+) = a (2E)-enoyl-CoA + NADH + H(+) [RHEA:18177]
Member: beta-ketoacyl-[acyl-carrier-protein] synthase III (EC 2.3.1.180). Genes: fabH (UN63_12895, A0A2P5TJU6)
  malonyl-[ACP] + acetyl-CoA + H(+) = 3-oxobutanoyl-[ACP] + CO2 + CoA [RHEA:12080]
Member: 3-hydroxyacyl-[acyl-carrier-protein] dehydratase (EC 4.2.1.59); trans-2-decenoyl-[acyl-carrier-protein] isomerase (EC 5.3.3.14). Genes: fabA (UN63_02095, A0A2P5TQD8)
  a (3R)-hydroxyacyl-[ACP] = a (2E)-enoyl-[ACP] + H2O [RHEA:13097]
  (3R)-hydroxydecanoyl-[ACP] = (2E)-decenoyl-[ACP] + H2O [RHEA:41860]
  (2E)-decenoyl-[ACP] = (3Z)-decenoyl-[ACP] [RHEA:23568]
Member: 3-oxoacyl-[acyl-carrier-protein] reductase (EC 1.1.1.100). Genes: fabG (UN63_12905, A0A2P5TJZ4)
  a (3R)-hydroxyacyl-[ACP] + NADP(+) = a 3-oxoacyl-[ACP] + NADPH + H(+) [RHEA:17397]
Member: beta-ketoacyl-[acyl-carrier-protein] synthase I (EC 2.3.1.41). Genes: UN63_03790 (A0A2P5TPQ5)
  a fatty acyl-[ACP] + malonyl-[ACP] + H(+) = a 3-oxoacyl-[ACP] + holo-[ACP] + CO2 [RHEA:22836]
  (3Z)-decenoyl-[ACP] + malonyl-[ACP] + H(+) = 3-oxo-(5Z)-dodecenoyl-[ACP] + holo-[ACP] + CO2 [RHEA:54940]
Member: beta-ketoacyl-[acyl-carrier-protein] synthase I (EC 2.3.1.41); beta-ketoacyl-[acyl-carrier-protein] synthase II (EC 2.3.1.179). Genes: UN63_12915 (A0A2P5TJV9)
  a fatty acyl-[ACP] + malonyl-[ACP] + H(+) = a 3-oxoacyl-[ACP] + holo-[ACP] + CO2 [RHEA:22836]
  (9Z)-hexadecenoyl-[ACP] + malonyl-[ACP] + H(+) = 3-oxo-(11Z)-octadecenoyl-[ACP] + holo-[ACP] + CO2 [RHEA:55040]
Other members. Genes: acpP (UN63_12910, A0A2P5TJY2), UN63_07985 (A0A2P5TMH6)
